Organism: Tabrizicola oligotrophica. Proteins placed by automatic annotation (unreviewed entries).

Member: 3-deoxy-8-phosphooctulonate synthase (EC 2.5.1.55). Genes: kdsA (G4Z14_02070, A0A6M0QNN5)
  D-arabinose 5-phosphate + phosphoenolpyruvate + H2O = 3-deoxy-alpha-D-manno-2-octulosonate-8-phosphate + phosphate [RHEA:14053]

Pathway: lipopolysaccharide biosynthesis (bacterial outer membrane biogenesis) in Tabrizicola oligotrophica.
